Pathway: Bacterial chemotaxis - Methanofollis aquaemaris
KEGG pathway maqe02030
Organism: Methanofollis aquaemaris (Prokaryotes > Archaea > Methanobacteriota > Methanofollis)
Derived from the reference map by orthology, which does not show that the pathway is active here.
Class: Cellular Processes > Cell motility

## Interactions and regulation (reference wiring, genes placed by orthology)
* RJ40_01610 [cheA] activates RJ40_01620 [cheY] and cheB by phosphorylation.
* RJ40_01620 [cheY] dissociates from RJ40_01605 [cheC].
* RJ40_01605 [cheC] binds RJ40_01600 [cheD].

## Genes
* RJ40_01610: chemotaxis protein CheA [K03407; EC 2.7.13.3]
* RJ40_02715: purine-binding chemotaxis protein CheW [K03408]
* RJ40_07320: purine-binding chemotaxis protein CheW [K03408]
* RJ40_08035: purine-binding chemotaxis protein CheW [K03408]
* RJ40_08615: chemotaxis protein CheW [K03408]
* RJ40_01620: response regulator [K03413]
* RJ40_01605: chemotaxis protein CheC [K03410]
* cheB (RJ40_01615): chemotaxis-specific protein-glutamate methyltransferase CheB [K03412; EC 3.1.1.61, 3.5.1.44]
* RJ40_01600: chemotaxis protein CheD [K03411; EC 3.5.1.44]
* RJ40_01575: protein-glutamate O-methyltransferase CheR [K00575; EC 2.1.1.80]
